Organism: Oryza sativa Japonica Group
Source: MapMan bin assignment (MapMan store resource 541)

Genes assigned to this bin (1):
- LOC4328139 (NADP-dependent D-sorbitol-6-phosphate dehydrogenase)

MapMan bin: Carbohydrate metabolism > sorbitol metabolism > aldose 6-phosphate reductase
Identifier: 3.5.1
Parent bin: Carbohydrate metabolism > sorbitol metabolism
